Organism: Haloarcula pellucida. Proteins placed by automatic annotation (unreviewed entries).

Sub-pathway: sirohydrochlorin from precorrin-2
Step 1 of 1: precorrin-2 dehydrogenase (EC 1.3.1.76). Genes: GCM10009030_27880 (A0A830GRE1)
  precorrin-2 + NAD(+) = sirohydrochlorin + NADH + 2 H(+) [RHEA:15613]

Pathway: siroheme biosynthesis (porphyrin-containing compound metabolism) in Haloarcula pellucida.
